ecModel_batch_improved (Yeast-Species-GEMs, ec_Komagataella_pastoris_GEM): Arginine biosynthesis
Organism: Komagataella phaffii GS115
38 reactions and 16 genes.

- 3 H+ + H2O + urea-1-carboxylic acid => 2 ammonium + 2 CO2 in the cytoplasm. allophanate hydrolase (EC 3.5.1.54, 6.3.4.6), encoded by PAS_chr4_0173.
- 2-oxoglutarate + ammonium + H+ + NADPH => H2O + L-glutamate + NADP(+) in the cytoplasm. glutamate dehydrogenase (NADP) (EC 1.4.1.4), encoded by PAS_chr1-1_0107.
- H2O + L-glutamate + NAD + 1.1574e-05 prot_C4R0A2 => 2-oxoglutarate + ammonium + H+ + NADH in the cytoplasm. glutamate dehydrogenase (NAD) (No1), encoded by PAS_chr2-1_0311.
- 2-oxoglutarate + L-aspartate => pmet_r_0216 in the cytoplasm. aspartate transaminase (arm), encoded by PAS_chr4_0974 or PAS_chr1-1_0200.
- pmet_r_0216 + 5.2411e-07 prot_C4R862 => L-glutamate + oxaloacetate in the cytoplasm. aspartate transaminase (No1), encoded by PAS_chr4_0974.
- ammonium + ATP + L-glutamate + 5.2709e-06 prot_C4R8X6 => ADP + H+ + L-glutamine + phosphate in the cytoplasm. glutamine synthetase (No1), encoded by PAS_chr4_0785.
- L-glutamate + oxaloacetate => pmet_r_0216_REV in the cytoplasm. aspartate transaminase (reversible) (arm), encoded by PAS_chr4_0974 or PAS_chr1-1_0200.
- 4.1459e-07 prot_C4R862 + pmet_r_0216_REV => 2-oxoglutarate + L-aspartate in the cytoplasm. aspartate transaminase (reversible) (No1), encoded by PAS_chr4_0974.
- 2-oxoglutarate + erythro-4-hydroxy-L-glutamic acid + 8.6266e-07 prot_C4R862 => 4-hydroxy-2-oxoglutarate + L-glutamate in the cytoplasm. L-erythro-4-hydroxyglutamate:2-oxoglutarate aminotransferase (No1), encoded by PAS_chr4_0974.
- ATP + L-aspartate + L-citrulline + 1.6101e-05 prot_C4R3W1 => (N(omega)-L-arginino)succinic acid + AMP + diphosphate + H+ in the cytoplasm. argininosuccinate synthase (No1), encoded by PAS_chr3_0216.
- (N(omega)-L-arginino)succinic acid + 2.7503e-05 prot_C4QWZ4 => fumarate + L-arginine in the cytoplasm. argininosuccinate lyase (No1), encoded by PAS_chr1-1_0390.
- fumarate + L-arginine + 2.7503e-05 prot_C4QWZ4 => (N(omega)-L-arginino)succinic acid in the cytoplasm. argininosuccinate lyase (reversible) (No1), encoded by PAS_chr1-1_0390.
- (N(omega)-L-arginino)succinic acid + AMP + diphosphate + H+ + 1.6101e-05 prot_C4R3W1 => ATP + L-aspartate + L-citrulline in the cytoplasm. argininosuccinate synthase (reversible) (No1), encoded by PAS_chr3_0216.
- H2O + L-arginine => pmet_r_0206 in the cytoplasm. arginase (arm), encoded by PAS_chr4_0684 or PAS_chr2-2_0288.
- pmet_r_0206 + 2.4539e-07 prot_C4R8L9 => ornithine + urea in the cytoplasm. arginase (No1), encoded by PAS_chr4_0684.
- carbamoyl phosphate + ornithine => H+ + L-citrulline + phosphate in the cytoplasm. ornithine carbamoyltransferase (EC 2.1.3.3), encoded by PAS_chr3_0623.
- ATP + bicarbonate + urea => ADP + H+ + phosphate + urea-1-carboxylic acid in the cytoplasm. urea carboxylase (EC 3.5.1.54, 6.3.4.6), encoded by PAS_chr4_0173.
- pmet_r_0206 + 2.4539e-07 prot_C4R298 => ornithine + urea in the cytoplasm. arginase (No2), encoded by PAS_chr2-2_0288.
- 4.1459e-07 prot_C4QWE4 + pmet_r_0216_REV => 2-oxoglutarate + L-aspartate in the cytoplasm. aspartate transaminase (reversible) (No2), encoded by PAS_chr1-1_0200.
- pmet_r_0216 + 5.2411e-07 prot_C4QWE4 => L-glutamate + oxaloacetate in the cytoplasm. aspartate transaminase (No2), encoded by PAS_chr1-1_0200.
- 2-oxoglutarate + L-alanine => L-glutamate + pyruvate in the mitochondrion. L-alanine transaminase (EC 2.6.1.2), encoded by PAS_chr3_0482.
- L-glutamate + N(2)-acetyl-L-ornithine => N-acetyl-L-glutamate + ornithine in the mitochondrion. ornithine transacetylase (EC 2.3.1.1, 2.3.1.35), encoded by PAS_chr3_1159.
- ATP [mitochondrion] + N-acetyl-L-glutamate [mitochondrion] + 1.4815e-06 prot_C4QZV1 [cytoplasm] => ADP [mitochondrion] + N-acetyl-L-gamma-glutamyl phosphate [mitochondrion]. acetylglutamate kinase (No1), encoded by PAS_chr2-1_0168.
- H+ [mitochondrion] + N-acetyl-L-gamma-glutamyl phosphate [mitochondrion] + NADPH [mitochondrion] + 1.4815e-06 prot_C4QZV1 [cytoplasm] => 2-acetamido-5-oxopentanoate [mitochondrion] + NADP(+) [mitochondrion] + phosphate [mitochondrion]. N-acetyl-g-glutamyl-phosphate reductase (No1), encoded by PAS_chr2-1_0168.
- 2-acetamido-5-oxopentanoate [mitochondrion] + L-glutamate [mitochondrion] + 0.00017921 prot_C4R8H9 [cytoplasm] => 2-oxoglutarate [mitochondrion] + N(2)-acetyl-L-ornithine [mitochondrion]. acteylornithine transaminase (No1), encoded by PAS_chr4_0645.
- 2-oxoglutarate [mitochondrion] + erythro-4-hydroxy-L-glutamic acid [mitochondrion] + 8.6266e-07 prot_C4QWE4 [cytoplasm] => 4-hydroxy-2-oxoglutarate [mitochondrion] + L-glutamate [mitochondrion]. L-erythro-4-hydroxyglutamate:2-oxoglutarate aminotransferase (No1), encoded by PAS_chr1-1_0200.
- L-glutamate + pyruvate => 2-oxoglutarate + L-alanine in the mitochondrion. L-alanine transaminase (reversible) (EC 2.6.1.2), encoded by PAS_chr3_0482.
- L-glutamate [mitochondrion] + oxaloacetate [mitochondrion] + 4.1459e-07 prot_C4QWE4 [cytoplasm] => 2-oxoglutarate [mitochondrion] + L-aspartate [mitochondrion]. aspartate transaminase (No1), encoded by PAS_chr1-1_0200.
- acetyl-CoA + L-glutamate => pmet_r_0761 in the mitochondrion. N-acteylglutamate synthase (arm), encoded by PAS_chr1-4_0215 or PAS_chr3_1159.
- pmet_r_0761 [mitochondrion] + 0.0012626 prot_C4QXS7 [cytoplasm] => CoA [mitochondrion] + H+ [mitochondrion] + N-acetyl-L-glutamate [mitochondrion]. N-acteylglutamate synthase (No1), encoded by PAS_chr1-4_0215.
- CoA + H+ + N-acetyl-L-glutamate => pmet_r_0761_REV in the mitochondrion. N-acteylglutamate synthase (reversible) (arm), encoded by PAS_chr1-4_0215 or PAS_chr3_1159.
- 0.00035613 prot_C4QXS7 [cytoplasm] + pmet_r_0761_REV [mitochondrion] => acetyl-CoA [mitochondrion] + L-glutamate [mitochondrion]. N-acteylglutamate synthase (reversible) (No1), encoded by PAS_chr1-4_0215.
- 0.00035613 prot_C4R3R9 [cytoplasm] + pmet_r_0761_REV [mitochondrion] => acetyl-CoA [mitochondrion] + L-glutamate [mitochondrion]. N-acteylglutamate synthase (reversible) (No2), encoded by PAS_chr3_1159.
- pmet_r_0761 [mitochondrion] + 0.0012626 prot_C4R3R9 [cytoplasm] => CoA [mitochondrion] + H+ [mitochondrion] + N-acetyl-L-glutamate [mitochondrion]. N-acteylglutamate synthase (No2), encoded by PAS_chr3_1159.
- 2-oxoglutarate [peroxisome] + L-aspartate [peroxisome] + 5.2411e-07 prot_C4R862 [cytoplasm] => L-glutamate [peroxisome] + oxaloacetate [peroxisome]. aspartate transaminase (No1), encoded by PAS_chr4_0974.
- 3-(4-hydroxyphenyl)pyruvate [peroxisome] + L-glutamate [peroxisome] + 4.1459e-07 prot_C4R862 [cytoplasm] => 2-oxoglutarate [peroxisome] + L-tyrosine [peroxisome]. tyrosine transaminase (No1), encoded by PAS_chr4_0974.
- 2-oxoglutarate [peroxisome] + erythro-4-hydroxy-L-glutamic acid [peroxisome] + 8.6266e-07 prot_C4R862 [cytoplasm] => 4-hydroxy-2-oxoglutarate [peroxisome] + L-glutamate [peroxisome]. L-erythro-4-hydroxyglutamate:2-oxoglutarate aminotransferase (No1), encoded by PAS_chr4_0974.
- L-glutamate [peroxisome] + oxaloacetate [peroxisome] + 4.1459e-07 prot_C4R862 [cytoplasm] => 2-oxoglutarate [peroxisome] + L-aspartate [peroxisome]. aspartate transaminase (reversible) (No1), encoded by PAS_chr4_0974.

Genes: PAS_chr4_0173, PAS_chr1-1_0107, PAS_chr3_0482, PAS_chr3_0623, PAS_chr3_1159, PAS_chr2-1_0168, PAS_chr4_0645, PAS_chr4_0684, PAS_chr2-2_0288, PAS_chr1-1_0390, PAS_chr3_0216, PAS_chr4_0974, PAS_chr1-1_0200, PAS_chr2-1_0311, PAS_chr4_0785, PAS_chr1-4_0215